Lipoprotein biosynthesis (diacylglyceryl transfer) in Stappia indica

Class: Protein modification. Proteins placed by automatic annotation (unreviewed entries).

Member: phosphatidylglycerol--prolipoprotein diacylglyceryl transferase (EC 2.5.1.145). Genes: lgt (SAMN05421512_101392, A0A285R8B7)
  L-cysteinyl-[prolipoprotein] + a 1,2-diacyl-sn-glycero-3-phospho-(1'-sn-glycerol) = an S-1,2-diacyl-sn-glyceryl-L-cysteinyl-[prolipoprotein] + sn-glycerol 1-phosphate + H(+) [RHEA:56712]
